MapMan bin: Secondary metabolism > phenolics > flavonoid biosynthesis > isoflavonoids > isoflavone synthase
Species: Oryza sativa ssp. japonica
Database: MapMan bin assignment (PLAZA 5.0)
Identifier: 9.2.2.9.1
Parent bin: Secondary metabolism > phenolics > flavonoid biosynthesis > isoflavonoids

Genes assigned to this bin (1):
- LOC4341526 (cytochrome P450 93A3)
